# Ascorbate and aldarate metabolism - Pseudomonas knackmussii
KEGG pathway pkc00053
Organism: Pseudomonas knackmussii (Prokaryotes > Bacteria > other Gammaproteobacteria > Pseudomonas)
Derived from the reference map by orthology, which does not show that the pathway is active here.
Class: Metabolism > Carbohydrate metabolism

UDP-GlcA/GalA biosynthesis, UDP-Glc => UDP-GlcA => UDP-GalA (module M00999, complete in this genome):
(1) UDP-glucose => UDP-glucuronate. UDP-glucose + H2O + 2 NAD+ <=> UDP-glucuronate + 2 NADH + 2 H+ (R00286, EC 1.1.1.22). Catalysed by UDPglucose 6-dehydrogenase: udg (PKB_4726).
(2) UDP-glucuronate <=> UDP-D-galacturonate (R01385, EC 5.1.3.6). Catalysed by UDP-glucuronate 4-epimerase: PKB_0226.

Further reactions:
- D-Glucuronolactone <=> D-Glucarate. D-Glucuronolactone + NAD+ + 2 H2O <=> D-Glucarate + NADH + H+ (R02957, EC 1.2.1.3). Catalysed by aldehyde dehydrogenase (NAD+): PKB_0125, dhas5 (PKB_3294).
- 2,5-Dioxopentanoate <=> 2-Oxoglutarate. 2,5-Dioxopentanoate + NADP+ + H2O <=> 2-Oxoglutarate + NADPH + H+ (R00264, EC 1.2.1.26, 1.2.1.3). Catalysed by aldehyde dehydrogenase (NAD+): PKB_0125, dhas5; 2,5-dioxopentanoate dehydrogenase: PKB_3090.

Modules complete in this genome:
- UDP-GlcA/GalA biosynthesis, UDP-Glc => UDP-GlcA => UDP-GalA (M00999)
